Organism: Patiriisocius marinistellae. Proteins placed by automatic annotation (unreviewed entries).

Sub-pathway: pyridoxine 5'-phosphate from D-erythrose 4-phosphate
Step 3 of 5: phosphoserine transaminase (EC 2.6.1.52). Genes: serC (ULMS_18310, A0A5J4FWG1)
  4-(phosphooxy)-L-threonine + 2-oxoglutarate = (R)-3-hydroxy-2-oxo-4-phosphooxybutanoate + L-glutamate [RHEA:16573]
  O-phospho-L-serine + 2-oxoglutarate = 3-phosphooxypyruvate + L-glutamate [RHEA:14329]
Step 5 of 5: pyridoxine 5'-phosphate synthase (EC 2.6.99.2). Genes: pdxJ (ULMS_28880, A0A5J4FYN0)
  3-amino-2-oxopropyl phosphate + 1-deoxy-D-xylulose 5-phosphate = pyridoxine 5'-phosphate + phosphate + 2 H2O + H(+) [RHEA:15265]

Pathway: pyridoxine 5'-phosphate biosynthesis (cofactor biosynthesis) in Patiriisocius marinistellae.
